Organism: Alteromonas confluentis. Proteins placed by automatic annotation (unreviewed entries).

Member: 6-carboxytetrahydropterin synthase (EC 4.1.2.50). Genes: BFC18_05980 (A0A1E7ZE23)
  7,8-dihydroneopterin 3'-triphosphate + H2O = 6-carboxy-5,6,7,8-tetrahydropterin + triphosphate + acetaldehyde + 2 H(+) [RHEA:27966]
Member: 7-carboxy-7-deazaguanine synthase (EC 4.3.99.3). Genes: queE (BFC18_04040, A0A1E7ZFH6)
  6-carboxy-5,6,7,8-tetrahydropterin + H(+) = 7-carboxy-7-carbaguanine + NH4(+) [RHEA:27974]
Member: 7-cyano-7-deazaguanine synthase (EC 6.3.4.20). Genes: queC (BFC18_04035, A0A1E7ZFM1)
  7-carboxy-7-carbaguanine + NH4(+) + 2 ATP = 7-cyano-7-carbaguanine + 2 AMP + 2 diphosphate + 2 H(+) [RHEA:27982]

Pathway: 7-cyano-7-deazaguanine biosynthesis (purine metabolism) in Alteromonas confluentis.
